A KEGG organism pathway
Organism: Rhinolophus hipposideros (lesser horseshoe bat) (Eukaryotes > Animals > Mammals > Chiroptera)
The steps and any description are KEGG's general ones. This genome's genes are matched to them by orthology.
Only part of this genome's gene assignments is listed here.

Interactions and regulation (reference wiring, genes placed by orthology):
* PRKCQ activates CARD11 by phosphorylation.
* IL1B activates IL1R1.
* IL1R1 activates the complex of IRAK4 + MYD88.
* The complex of IRAK4 + MYD88 activates TAB1/TAB2/TAB3.
* PRKCB activates CARD11 by phosphorylation.
* TNF activates TNFRSF1A.
* TNFRSF1A activates the complex of TRAF2/TRAF5 + TRADD.
* The complex of TRAF2/TRAF5 + TRADD activates TAB1/TAB2/TAB3.
* TRAF3 activates TAB1/TAB2/TAB3.
* IKBKB phosphorylates NFKBIA.
* NFKBIA dissociates from the complex of NFKB1 + RELA.
* The complex of NFKB1 + RELA induces expression of BIRC2/BIRC3, XIAP, BCL2L1, BCL2, GADD45G/GADD45B, TRAF1/TRAF2, NFKB2, LOC308498083, IL1B, TNF, TNFAIP3, NFKBIA, PTGS2, LOC308489172/LOC308489173 and LOC308490648/LOC308496109/LOC308496113.
* NFKB1 induces expression of CFLAR.
* The complex of TIRAP + MYD88 activates IRAK4.
* IRAK4 activates TAB1/TAB2/TAB3.
* TRIM25 ubiquitinates RIGI.
* RIGI activates TRAF2.
* TRAF2 activates TAB1/TAB2/TAB3.
* CD40 binds the complex of TRAF2 + TRAF3.
* The complex of TRAF2 + TRAF3 activates MAP3K14.
* MAP3K14 activates CHUK by phosphorylation.
* CHUK activates NFKB2 by phosphorylation.
* BIRC2/BIRC3 ubiquitinates TRAF3.
* CSNK2B phosphorylates NFKBIA.
* NFKBIA dissociates from the complex of NFKB1 + RELA.
* The complex of NFKB1 + RELA induces expression of BCL2L1.
* NFKBIA dissociates from the complex of NFKB1 + RELA.
* The complex of NFKB1 + RELA induces expression of PLAU and BCL2L1.
* TNFSF11 activates TNFRSF11A.
* TNFRSF11A binds TRAF2.
* TRAF2 activates MAP3K14 and TAB1/TAB2/TAB3.
* TNFSF14 activates LTBR.
* LTBR binds the complex of TRAF2 + TRAF5 and the complex of TRAF2 + TRAF3.
* The complex of TRAF2 + TRAF5 activates MAP3K14.
* MAP3K14 activates TAB1/TAB2/TAB3.
* The complex of TRAF2 + TRAF3 activates MAP3K14.
* TNFSF13B activates TNFRSF13C.
* TNFRSF13C binds the complex of TRAF2 + TRAF3.
* The complex of TRAF2 + TRAF3 activates MAP3K14.
* TRAF3 activates MAP3K14.
* NFKB2 induces expression of TNFSF13B and ICAM1.

Genes:
* PLCG1 (308490903): phosphatidylinositol phospholipase C, gamma-1 [K01116; EC 3.1.4.11]
* PLAU (308508163): urokinase plasminogen activator [K01348; EC 3.4.21.73]
* BCL2 (308510019): apoptosis regulator Bcl-2 [K02161]
* NFKB1 (308496654): nuclear factor NF-kappa-B p105 subunit [K02580]
* CSNK2B (308493903): casein kinase II subunit beta [K03115]
* TNF (308492144): tumor necrosis factor superfamily, member 2 [K03156]
* TNFRSF1A (308502222): tumor necrosis factor receptor superfamily member 1A [K03158]
* LTBR (308502223): lymphotoxin beta receptor TNFR superfamily member 3 [K03159]
* CD40 (308490872): tumor necrosis factor receptor superfamily member 5 [K03160]
* TRADD (308490501): tumor necrosis factor receptor type 1-associated DEATH domain protein [K03171]
* TRAF1 (308504974): TNF receptor-associated factor 1 [K03172]
* TRAF2 (308504960): TNF receptor-associated factor 2 [K03173; EC 2.3.2.27]
* TRAF3 (308497597): TNF receptor-associated factor 3 [K03174]
* IL1R1 (308505611): interleukin 1 receptor type I [K04386]
* CD14 (308491694): monocyte differentiation antigen CD14 [K04391]
* GADD45G (308505173): growth arrest and DNA-damage-inducible protein [K04402]
* GADD45B (308509213): growth arrest and DNA-damage-inducible protein [K04402]
* TAB1 (308501591): TAK1-binding protein 1 [K04403]
* TAB2 (308496290): TAK1-binding protein 2 [K04404]
* MAP3K14 (308488453): mitogen-activated protein kinase kinase kinase 14 [K04466; EC 2.7.11.25]
* CHUK (308507894): inhibitor of nuclear factor kappa-B kinase subunit alpha [K04467; EC 2.7.11.10]
* NFKB2 (308508303): nuclear factor of kappa light polypeptide gene enhancer in B-cells 2 [K04469]
* IL1B (308506043): interleukin 1 beta [K04519]
* BCL2L1 (308490939): Bcl-2-like 1 (apoptosis regulator Bcl-X) [K04570]
* CFLAR (308498591): CASP8 and FADD-like apoptosis regulator [K04724]
* XIAP (308495458): E3 ubiquitin-protein ligase XIAP [K04725; EC 2.3.2.27]
* MYD88 (308507387): myeloid differentiation primary response protein MyD88 [K04729]
* IRAK4 (308502265): interleukin-1 receptor-associated kinase 4 [K04733; EC 2.7.11.1]
* NFKBIA (308497343): NF-kappa-B inhibitor alpha [K04734]
* RELA (308504232): transcription factor p65 [K04735]
* TNFRSF11A (308509828): tumor necrosis factor receptor superfamily member 11A [K05147]
* TNFRSF13C (308501806): tumor necrosis factor receptor superfamily member 13C [K05151]
* EDAR (308505971): tumor necrosis factor receptor superfamily member EDAR [K05162]
* LY96 (308506712): lymphocyte antigen 96 [K05400]
* TIRAP (308492465): toll-interleukin 1 receptor (TIR) domain-containing adaptor protein [K05403]
* TNFSF11 (308496712): tumor necrosis factor ligand superfamily member 11 [K05473]
* TNFSF13B (308496696): tumor necrosis factor ligand superfamily member 13B [K05476]
* TNFSF14 (308508830): tumor necrosis factor ligand superfamily member 14 [K05477]
* LOC308490648 (308490648): C-X-C motif chemokine 1/2/3 [K05505]
* LOC308496109 (308496109): C-X-C motif chemokine 1/2/3 [K05505]
* LOC308496113 (308496113): C-X-C motif chemokine 1/2/3 [K05505]
* TICAM1 (308508787): toll-like receptor adapter molecule 1 [K05842]
* LYN (308506919): tyrosine-protein kinase Lyn [K05854; EC 2.7.10.2]
* SYK (308504916): spleen tyrosine kinase [K05855; EC 2.7.10.2]
* PLCG2 (308489768): phosphatidylinositol phospholipase C, gamma-2 [K05859; EC 3.1.4.11]
* ICAM1 (308509539): intercellular adhesion molecule 1 [K06490]
* IKBKB (308497013): inhibitor of nuclear factor kappa-B kinase subunit beta [K07209; EC 2.7.11.10]
* IKBKG (308495469): inhibitor of nuclear factor kappa-B kinase subunit gamma [K07210]
* CARD11 (308491761): caspase recruitment domain-containing protein 11 [K07367]
* MALT1 (308509679): mucosa-associated lymphoid tissue lymphoma translocation protein 1 [K07369; EC 3.4.22.-]
* TRAF5 (308487904): TNF receptor-associated factor 5 [K09849]
* LOC308498083 (308498083): interleukin 8 [K10030]
* PIDD1 (308503508): leucine-rich repeats and death domain-containing protein [K10130]
* UBE2I (308493450): ubiquitin-conjugating enzyme E2 I [K10577]
* TRIM25 (308488194): tripartite motif-containing protein 25 [K10652; EC 2.3.2.27]
* TNFAIP3 (308495132): tumor necrosis factor, alpha-induced protein 3 [K11859; EC 3.4.19.12]
* PTGS2 (308487573): prostaglandin-endoperoxide synthase 2 [K11987; EC 1.14.99.1]
* RIGI (308504558): ATP-dependent RNA helicase DDX58 [K12646; EC 5.6.2.6]
* TAB3 (308495417): TAK1-binding protein 3 [K12793]
* LOC308489172 (308489172): C-C motif chemokine 4 [K12964]
* LOC308489173 (308489173): C-C motif chemokine 4 [K12964]
* BIRC2 (308503157): baculoviral IAP repeat-containing protein 2/3 [K16060]
* BIRC3 (308503506): baculoviral IAP repeat-containing protein 2/3 [K16060]
* PIAS4 (308509492): E3 SUMO-protein ligase PIAS4 [K16065; EC 2.3.2.27]
* ERC1 (308502651): ELKS/RAB6-interacting/CAST family member 1 [K16072]
* PRKCQ (308499961): novel protein kinase C theta type [K18052; EC 2.7.11.13]
* PRKCB (308493456): classical protein kinase C beta type [K19662; EC 2.7.11.13]

Name of this pathway: NF-kappa B signaling pathway - Rhinolophus hipposideros (lesser horseshoe bat)
KEGG pathway rhii04064
Class: Environmental Information Processing > Signal transduction

Nuclear factor-kappa B (NF-kappa B) is the generic name of a family of transcription factors that function as dimers and regulate genes involved in immunity, inflammation and cell survival. There are several pathways leading to NF-kappa B-activation. The canonical pathway is induced by tumour necrosis factor-alpha (TNF-alpha), interleukin-1 (IL-1) or byproducts of bacterial and viral infections. This pathway relies on IKK- mediated IkappaB-alpha phosphorylation on Ser32 and 36, leading to its degradation, which allows the p50/p65 NF-kappa B dimer to enter the nucleus and activate gene transcription. Atypical pathways are IKK-independent and rely on phosphorylation of IkappaB-alpha on Tyr42 or on Ser residues in IkappaB-alpha PEST domain. The non-canonical pathway is triggered by particular members of the TNFR superfamily, such as lymphotoxin-beta (LT-beta) or BAFF. It involves NIK and IKK-alpha-mediated p100 phosphorylation and processing to p52, resulting in nuclear translocation of p52/RelB heterodimers.
